# Nicotinate and nicotinamide metabolism - Anoxybacillus ayderensis
KEGG pathway aayd00760
Organism: Anoxybacillus ayderensis (Prokaryotes > Bacteria > Bacilli > Anoxybacillus)
The steps and any description are KEGG's general ones. This genome's genes are matched to them by orthology.
Only part of this genome's gene assignments is listed here.
Class: Metabolism > Metabolism of cofactors and vitamins

[NAD biosynthesis, aspartate => quinolinate => NAD (module M00115, complete in this genome)]
Step 1: L-Aspartate => Iminoaspartate. L-Aspartate + Oxygen <=> Iminoaspartate + Hydrogen peroxide (R00481, EC 1.4.3.16). Catalysed by L-aspartate oxidase: B379_11110.
Step 2: Iminoaspartate => Quinolinate. Quinolinate + 2 H2O + Orthophosphate <=> Iminoaspartate + Glycerone phosphate (R04292, EC 2.5.1.72). Catalysed by quinolinate synthase: B379_11120.
Step 3: Quinolinate => Nicotinate D-ribonucleotide. Nicotinate D-ribonucleotide + Diphosphate + CO2 <=> Quinolinate + 5-Phospho-alpha-D-ribose 1-diphosphate (R03348, EC 2.4.2.19). Catalysed by nicotinate-nucleotide pyrophosphorylase (carboxylating): B379_11115.
Step 4: Nicotinate D-ribonucleotide <=> Deamino-NAD+. ATP + Nicotinate D-ribonucleotide <=> Diphosphate + Deamino-NAD+ (R03005, EC 2.7.7.18). Catalysed by nicotinate-nucleotide adenylyltransferase: B379_11660.
Step 5: Deamino-NAD+ => NAD+. ATP + Deamino-NAD+ + Ammonia <=> AMP + Diphosphate + NAD+ (R00189, EC 6.3.1.5). Catalysed by NAD+ synthase: nadE (B379_11130).

[Further reactions]
Nicotinate D-ribonucleotide <=> Nicotinate. Nicotinate D-ribonucleotide + Diphosphate + ADP + Orthophosphate <=> Nicotinate + 5-Phospho-alpha-D-ribose 1-diphosphate + ATP + H2O + H+ (R01724, EC 6.3.4.21). Catalysed by nicotinate phosphoribosyltransferase: B379_10065.
Nicotinate D-ribonucleotide => Nicotinate D-ribonucleoside. Nicotinate D-ribonucleotide + H2O <=> Nicotinate D-ribonucleoside + Orthophosphate (R03346, EC 3.1.3.5). Catalysed by 5'/3'-nucleotidase: B379_05455; 5'-nucleotidase / UDP-sugar diphosphatase: B379_08205.
Nicotinate D-ribonucleoside <=> Nicotinate. Nicotinate D-ribonucleoside + Orthophosphate <=> Nicotinate + alpha-D-Ribose 1-phosphate + H+ (R02295, EC 2.4.2.1). Catalysed by purine-nucleoside phosphorylase: B379_12900; purine-nucleoside phosphorylase: deoD (B379_14745).
Nicotinamide D-ribonucleotide <=> NAD+. ATP + Nicotinamide D-ribonucleotide <=> Diphosphate + NAD+ (R00137, EC 2.7.7.18). Catalysed by nicotinate-nucleotide adenylyltransferase: B379_11660.
NAD+ => Nicotinamide. NAD+ + Histone N6-acetyl-L-lysine + H2O <=> Nicotinamide + Histone-L-lysine + O-Acetyl-ADP-ribose + H+ (R10633, EC 2.3.1.286). Catalysed by NAD-dependent protein deacetylase/lipoamidase: B379_00430.
NAD+ => Nicotinamide. NAD+ + Protein N6-acetyl-L-lysine + H2O <=> Nicotinamide + Protein lysine + O-Acetyl-ADP-ribose + H+ (R10634, EC 2.3.1.286). Catalysed by NAD-dependent protein deacetylase/lipoamidase: B379_00430.
Nicotinamide D-ribonucleotide => Nicotinamide-beta-riboside. Nicotinamide D-ribonucleotide + H2O <=> Nicotinamide-beta-riboside + Orthophosphate (R02323, EC 3.1.3.5). Catalysed by 5'/3'-nucleotidase: B379_05455; 5'-nucleotidase / UDP-sugar diphosphatase: B379_08205.
Nicotinamide-beta-riboside <=> Nicotinamide. Nicotinamide-beta-riboside + Orthophosphate <=> Nicotinamide + alpha-D-Ribose 1-phosphate (R02294, EC 2.4.2.1). Catalysed by purine-nucleoside phosphorylase: B379_12900; purine-nucleoside phosphorylase: deoD.

[Modules complete in this genome]
NAD biosynthesis, aspartate => quinolinate => NAD (M00115)
